Glycine biosynthesis in Brevundimonas alba

Class: Amino-acid biosynthesis. Proteins placed by automatic annotation (unreviewed entries).

Sub-pathway: glycine from L-serine
Step 1 of 1: glycine hydroxymethyltransferase (EC 2.1.2.1). Genes: glyA (GGQ87_002592, A0A7X5YLW7)
  (6R)-5,10-methylene-5,6,7,8-tetrahydrofolate + glycine + H2O = (6S)-5,6,7,8-tetrahydrofolate + L-serine [RHEA:15481]
